Ribosome 50S subunit in Filifactor alocis ATCC 35896

Genome GCF_000163895.2 (Clostridia); 32 of 33 orthologous groups present.

- RplA, Ribosomal protein L1 (COG0081): HMPREF0389_RS06570 (WP_014262846.1, 232 aa)
- RplB, Ribosomal protein L2 (COG0090): HMPREF0389_RS06525 (WP_014262837.1, 276 aa)
- RplC, Ribosomal protein L3 (COG0087): HMPREF0389_RS06540 (WP_014262840.1, 210 aa)
- RplD, Ribosomal protein L4 (COG0088): HMPREF0389_RS06535 (WP_014262839.1, 207 aa)
- RplE, Ribosomal protein L5 (COG0094): HMPREF0389_RS06480 (WP_014262828.1, 180 aa)
- RplF, Ribosomal protein L6P/L9E (COG0097): HMPREF0389_RS06465 (WP_014262825.1, 180 aa)
- RplI, Ribosomal protein L9 (COG0359): HMPREF0389_RS03355 (WP_014262316.1, 148 aa)
- RplJ, Ribosomal protein L10 (COG0244): HMPREF0389_RS06565 (WP_014262845.1, 171 aa)
- RplK, Ribosomal protein L11 (COG0080): HMPREF0389_RS06575 (WP_014262847.1, 141 aa)
- RplL, Ribosomal protein L7/L12 (COG0222): HMPREF0389_RS06560 (WP_014262844.1, 122 aa)
- RplM, Ribosomal protein L13 (COG0102): HMPREF0389_RS02765 (WP_014262208.1, 142 aa)
- RplN, Ribosomal protein L14 (COG0093): HMPREF0389_RS06490 (WP_014262830.1, 122 aa)
- RplO, Ribosomal protein L15 (COG0200): HMPREF0389_RS06445 (WP_014262821.1, 149 aa)
- RplP, Ribosomal protein L16/L10AE (COG0197): HMPREF0389_RS06505 (WP_014262833.1, 146 aa)
- RplQ, Ribosomal protein L17 (COG0203): HMPREF0389_RS06395 (WP_014262811.1, 113 aa)
- RplR, Ribosomal protein L18 (COG0256): HMPREF0389_RS06460 (WP_014262824.1, 122 aa)
- RplS, Ribosomal protein L19 (COG0335): HMPREF0389_RS03870 (WP_014262389.1, 115 aa)
- RplT, Ribosomal protein L20 (COG0292): HMPREF0389_RS06055 (WP_014262745.1, 117 aa)
- RplU, Ribosomal protein L21 (COG0261): HMPREF0389_RS01005 (WP_014261878.1, 101 aa)
- RplV, Ribosomal protein L22 (COG0091): HMPREF0389_RS06515 (WP_014262835.1, 114 aa)
- RplW, Ribosomal protein L23 (COG0089): HMPREF0389_RS06530 (WP_273158937.1, 95 aa)
- RplX, Ribosomal protein L24 (COG0198): HMPREF0389_RS06485 (WP_014262829.1, 100 aa)
- RpmA, Ribosomal protein L27 (COG0211): HMPREF0389_RS01015 (WP_014261880.1, 92 aa)
- RpmB, Ribosomal protein L28 (COG0227): HMPREF0389_RS03115 (WP_014262278.1, 62 aa)
- RpmC, Ribosomal protein L29 (COG0255): HMPREF0389_RS06500 (WP_014262832.1, 63 aa)
- RpmD, Ribosomal protein L30/L7E (COG1841): HMPREF0389_RS06450 (WP_014262822.1, 56 aa)
- RpmE, Ribosomal protein L31 (COG0254): HMPREF0389_RS04105 (WP_014262432.1, 66 aa)
- RpmF, Ribosomal protein L32 (COG0333): HMPREF0389_RS03220 (WP_014262290.1, 58 aa)
- RpmG, Ribosomal protein L33 (COG0267): HMPREF0389_RS06590 (WP_014262850.1, 49 aa)
- RpmH, Ribosomal protein L34 (COG0230): HMPREF0389_RS08380 (WP_041250873.1, 44 aa)
- RpmI, Ribosomal protein L35 (COG0291): HMPREF0389_RS06060 (WP_014262746.1, 65 aa)
- RpmJ, Ribosomal protein L36 (COG0257): HMPREF0389_RS06415 (WP_014262815.1, 37 aa)
Not found in this genome: RplY (COG1825)
